Complex: Predicted complex ADGRA2-ADGRA3-PCDH1-RAET1E and others
Organism: Homo sapiens
Complex Portal accession: CPX-19634

Components:
- RYK (Inactive tyrosine-protein kinase RYK, UniProt P34925)
- PCDH1 (Protocadherin-1, UniProt Q08174)
- ADGRA3 (Adhesion G protein-coupled receptor A3, UniProt Q8IWK6)
- RAET1E (Retinoic acid early transcript 1E, UniProt Q8TD07)
- SECTM1 (Secreted and transmembrane protein 1, UniProt Q8WVN6)
- ADGRA2 (Adhesion G protein-coupled receptor A2, UniProt Q96PE1)
- ULBP2 (UL16-binding protein 2, UniProt Q9BZM5)

hu.MAP: huMAP3_09768.1
Evidence: machine learning method evidence used in automatic assertion (ECO:0008004)